L-tryptophan degradation via kynurenine pathway in Amycolatopsis japonica

Class: Amino-acid degradation. Proteins placed by automatic annotation (unreviewed entries).

Sub-pathway: L-kynurenine from L-tryptophan
Step 1 of 2: tryptophan 2,3-dioxygenase (EC 1.13.11.11). Genes: kynA (AJAP_30685, A0A075V322)
  L-tryptophan + O2 = N-formyl-L-kynurenine [RHEA:24536]
